Organism: Olea europaea
Source: MapMan bin assignment (PLAZA 5.0)

Genes assigned to this bin (1):
- Oeu052589.3

MapMan bin: Coenzyme metabolism > tetrapyrrol biosynthesis > protoporphyrin IX formation > protoporphyrinogen IX oxidase
Identifier: 7.12.4.3
Parent bin: Coenzyme metabolism > tetrapyrrol biosynthesis > protoporphyrin IX formation
